One subsystem of EMBL GEMs Pseudooceanicola batsensis HTCC2597, a genome-scale metabolic model of Pseudooceanicola batsensis HTCC2597: 3 reactions and 2 genes.
The model file names no subsystems; reactions are grouped by the subsystem or pathway that their identifiers have in BiGG, VMH, KEGG or MetaCyc, so a group may be only a fragment of its pathway.

1. B-ketoacyl synthetase (octadecanoate), EC 2.3.1.41
   Acetyl-CoA + 23 H+ + 8 Malonyl-CoA + 16 NADPH → 8 CO2 + 9 CoA + 7 H2O + 16 NADP+ + Octadecanoate (n-C18:0)  (cytosol)
   Genes: WP_009804739.1 and WP_009804990.1

2. B-ketoacyl synthetase (n-C18:1)
   Acetyl-CoA + 22 H+ + 8 Malonyl-CoA + 15 NADPH → 8 CO2 + 9 CoA + 7 H2O + 15 NADP+ + Octadecenoate (n-C18:1)  (cytosol)
   Genes: WP_009804739.1 and WP_009804990.1

3. B-ketoacyl synthetase (n-C16:1)
   Acetyl-CoA + 19 H+ + 7 Malonyl-CoA + 13 NADPH → 7 CO2 + 8 CoA + 6 H2O + Hexadecenoate (n-C16:1) + 13 NADP+  (cytosol)
   Genes: WP_009804739.1 and WP_009804990.1

Subsystem: Fatty acid synthesis